phaeogem Pleurocladia lacustris: pyrimidine ribonucleosides salvage I
Organism: Pleurocladia lacustris
3 reactions and 15 genes.

1. Cytidine aminohydrolase (CYTIDEAM2-RXN)
   H+ + H2O + cytidine → uridine + ammonium  (cytosol)
   Genes: (P_lacustris_contig157_3735_1) or (P_lacustris_contig1384_2692_1) or (P_lacustris_contig735_13969_1) or (P_lacustris_contig223_6617_1)

2. uridine kinase (URIDINEKIN-RXN)
   uridine + ATP → H+ + UMP + ADP  (cytosol)
   Genes: (P_lacustris_contig212_6217_1) or (P_lacustris_contig308_8645_1) or (P_lacustris_contig53_11706_1) or (P_lacustris_contig248_7449_1 and P_lacustris_contig248_7448_1) or (P_lacustris_contig828_14823_1) or (P_lacustris_contig398_9942_1) or (P_lacustris_contig248_7448_1) or (P_lacustris_contig776_14356_1) or (P_lacustris_contig695_13530_1) or (P_lacustris_contig248_7449_1) or (P_lacustris_contig428_10384_1) or (P_lacustris_contig104_415_1)

3. uridine kinase (CYTIKIN-RXN)
   cytidine + ATP → CMP + ADP + H+  (cytosol)
   Genes: (P_lacustris_contig828_14823_1) or (P_lacustris_contig776_14356_1) or (P_lacustris_contig308_8645_1) or (P_lacustris_contig398_9942_1) or (P_lacustris_contig212_6217_1) or (P_lacustris_contig695_13530_1) or (P_lacustris_contig104_415_1) or (P_lacustris_contig53_11706_1) or (P_lacustris_contig248_7449_1 and P_lacustris_contig248_7448_1) or (P_lacustris_contig248_7449_1) or (P_lacustris_contig428_10384_1) or (P_lacustris_contig248_7448_1)